Organism: Salvia bowleyana
Source: MapMan bin assignment (PLAZA 5.0)

Genes assigned to this bin (1):
- SalBow3G2437

MapMan bin: External stimuli response > virus > tobamovirus multiplication > small GTPase (ARL8)
Identifier: 26.11.2.4
Parent bin: External stimuli response > virus > tobamovirus multiplication
